Type III secretion system in Syntrophomonas wolfei sub wolfei Goettingen G311

Genome GCF_000014725.1 (Clostridia); 7 of 37 orthologous groups present.

- FlgN, Flagellar biosynthesis/type III secretory pathway chaperone FlgN (COG3418): SWOL_RS01015 (WP_011639652.1, 170 aa)
- MltE, Lytic murein transglycosylase or regulatory protein (may contain LysM/invasin domain), includes type III secretion system proteins IagB/IpgF/YsaH (COG0741): SWOL_RS05605 (WP_242649372.1, 206 aa), SWOL_RS10415 (WP_011641400.1, 187 aa)
- SctL, Flagellar biosynthesis/Type III secretion system stator protein FliH/YscL/OrgB/HrpE, SctL family (COG1317): SWOL_RS04295 (WP_011640274.1, 280 aa)
- SctN, Flagellar biosynthesis/Type III secretion system ATPase FliI/YscN/InvC/EscN, SctN family (COG1157): SWOL_RS04300 (WP_011640275.1, 442 aa)
- SctQ, Flagellar biosynthesis/Type III secretion system protein FliN/YscQ/SpaO/HrcQ, SctQ family (COG1886): SWOL_RS04350 (WP_011640285.1, 398 aa)
- YlqH, Type III secretion system substrate exporter, FlhB-like (COG2257): SWOL_RS07650 (WP_011640880.1, 89 aa)
- YopM, Type III secretion system effector YopM, contains leucine-rich repeats (COG4886): SWOL_RS13575 (WP_011640785.1, 1052 aa), SWOL_RS13825 (WP_011641871.1, 1351 aa)
Not found in this genome: LcrH (COG6021), LcrQ (COG6030), SctA (COG6009), SctB (COG6010), SctD (COG6011), SctE (COG5613), SctF (COG6012), SctG (COG3126), SctI (COG6013), SctJ (COG4669), SctK (COG6014), SctO (COG6015), SctP (COG6016), SctR (COG4790), SctS (COG4794), SctT (COG4791), SctU (COG4792), SctV (COG4789), SctW (COG6017), SycN (COG6023), TyeA (COG6024), YopE (COG6025), YopH (COG5599), YopP (COG6026), YopR (COG6028), YopT (COG6029), YscB (COG6020), YscE (COG6019), YscG (COG6018), YscX (COG6022)
